A KEGG organism pathway
Organism: Mycolicibacterium chitae (Prokaryotes > Bacteria > Actinomycetota > Mycolicibacterium)
Genes are placed on KEGG's reference pathway by orthology. The organism may not use every step.

## Reactions
- 1-Hydroxymethylnaphthalene => 1-Naphthaldehyde. 1-Hydroxymethylnaphthalene + NAD+ <=> 1-Naphthaldehyde + NADH + H+ (R06917, EC 1.1.1.1). Catalysed by S-(hydroxymethyl)glutathione dehydrogenase / alcohol dehydrogenase: MCHIJ_20700; acetaldehyde dehydrogenase / alcohol dehydrogenase: MCHIJ_23130; alcohol dehydrogenase, propanol-preferring: MCHIJ_01970.
- (2-Naphthyl)methanol => 2-Naphthaldehyde. (2-Naphthyl)methanol + NAD+ <=> 2-Naphthaldehyde + NADH + H+ (R06927, EC 1.1.1.1). Catalysed by S-(hydroxymethyl)glutathione dehydrogenase / alcohol dehydrogenase: MCHIJ_20700; acetaldehyde dehydrogenase / alcohol dehydrogenase: MCHIJ_23130; alcohol dehydrogenase, propanol-preferring: MCHIJ_01970.

This pathway is Naphthalene degradation - Mycolicibacterium chitae.
KEGG pathway mcht00626
Class: Metabolism > Xenobiotics biodegradation and metabolism
